One subsystem of EMBL GEMs Nonlabens marinus S1 08, a genome-scale metabolic model of Nonlabens marinus S1 08: 6 reactions and 6 genes.
The model file names no subsystems; reactions are grouped by the subsystem or pathway that their identifiers have in BiGG, VMH, KEGG or MetaCyc, so a group may be only a fragment of its pathway.

1. Lysine oxygenase, EC 1.13.12.2
   L-Lysine + O2 => CO2 + H+ + H2O + 5-Aminopentanamide  (cytosol)

2. APENTAMAH, EC 3.5.1.30
   H2O + 5-Aminopentanamide => 5-Aminopentanoate + Ammonia  (cytosol)
   Genes: WP_041495581.1

3. 5-aminopentanoate:2-oxoglutarate aminotransferase, EC 2.6.1.48
   2-Oxoglutarate + 5-Aminopentanoate <=> L-Glutamate + 5-Oxopentanoate  (cytosol)

4. Glutarate-semialdehyde:NAD+ oxidoreductase, EC 1.2.1.20
   H2O + NAD+ + 5-Oxopentanoate => 2 H+ + NADH + Glutarate  (cytosol)
   Genes: WP_041495820.1 or WP_041496631.1 or WP_041496837.1

5. Glutaryl-CoA synthetase, EC 6.2.1.6
   ATP + CoA + Glutarate => ADP + Phosphate + Glutaryl-CoA  (cytosol)
   Genes: WP_041496725.1

6. Glutaryl-CoA dehydrogenase (citosol), EC 1.3.99.7
   FAD + H+ + Glutaryl-CoA => Crotonoyl-CoA + CO2 + FADH2  (cytosol)
   Genes: WP_041495266.1

Subsystem: Lysine metabolism